Pathway: Two-component system - Candidatus Palibaumannia cicadellinicola B-GSS
KEGG pathway bcig02020
Organism: Candidatus Palibaumannia cicadellinicola B-GSS (Prokaryotes > Bacteria > other Gammaproteobacteria > Palibaumannia)
Genes are placed on KEGG's reference pathway by orthology. The organism may not use every step.
Class: Environmental Information Processing > Signal transduction

Genes
ompC (AB162_337): outer membrane protein [K09475]
dnaA (AB162_111): Chromosomal replication initiator protein DnaA [K02313]
csrA (AB162_179): Carbon storage regulator [K03563]
crp (AB162_496): Cyclic AMP receptor protein [K10914]
